Protein translocation > chloroplast > inner envelope TIC translocation system > translocation channel (Tic110)
Allium sativum, MapMan bin assignment (PLAZA 5.0)

Identifier: 23.1.3.2
Parent bin: Protein translocation > chloroplast > inner envelope TIC translocation system

Genes assigned to this bin (1):
- Asa0G01246
